Organism: Triticum dicoccoides
Source: MapMan bin assignment (PLAZA 5.0)

Genes assigned to this bin (2):
- TRIDC1AG048070
- LOC119348901 (helicase and polymerase-containing protein TEBICHI-like)

MapMan bin: DNA damage response > DNA repair polymerase activities > DNA polymerase theta (TEB)
Identifier: 14.2.2
Parent bin: DNA damage response > DNA repair polymerase activities
